Hexose metabolism in Pedobacter africanus

Class: Carbohydrate metabolism. Proteins placed by automatic annotation (unreviewed entries).

Member: aldose 1-epimerase (EC 5.1.3.3). Genes: SAMN04488524_0097 (A0A1W1YPU8), SAMN04488524_0964 (A0A1W1ZTE7), SAMN04488524_3878 (A0A1W2DJ50)
  alpha-D-glucose = beta-D-glucose [RHEA:10264]
